One subsystem of KBase model GCF_000231015.2, a genome-scale metabolic model of Desulfurococcus amylolyticus DSM 16532: 11 reactions and 8 genes.
The model file names no subsystems; reactions are grouped by the subsystem or pathway that their identifiers have in BiGG, VMH, KEGG or MetaCyc, so a group may be only a fragment of its pathway.

1. O3-acetyl-L-serine:hydrogen-sulfide 2-amino-2-carboxyethyltransferase, EC 2.5.1.47, 2.5.1.65
   H2S + O-Acetyl-L-serine -> Acetate + L-Cysteine  (cytosol)
   Genes: DESFE_RS01905 and DESFE_RS03150

2. S-Adenosyl-L-homocysteine hydrolase, EC 3.3.1.1
   H2O + S-Adenosyl-homocysteine <-> Homocysteine + Adenosine  (cytosol)
   Genes: ahcY

3. L-methionine methanethiol-lyase (deaminating;2-oxobutanoate-forming), EC 4.4.1.11
   NH3 + 2-Oxobutyrate + MTTL -> H2O + L-Methionine  (cytosol)

4. ATP:L-methionine S-adenosyltransferase, EC 2.5.1.6
   H2O + ATP + L-Methionine -> Phosphate + PPi + S-Adenosyl-L-methionine + H+  (cytosol)
   Genes: DESFE_RS00635

5. S-adenosyl-L-methionine carboxy-lyase [(5-deoxy-5-adenosyl)(3-aminopropyl)methylsulfonium-forming], EC 4.1.1.50
   S-Adenosyl-L-methionine + H+ -> CO2 + S-Adenosylmethioninamine  (cytosol)
   Genes: speD

6. S-Adenosylmethioninamine:putrescine 3-aminopropyltransferase, EC 2.5.1.16
   Putrescine + S-Adenosylmethioninamine -> H+ + 5-Methylthioadenosine + Spermidine  (cytosol)
   Genes: DESFE_RS03365

7. S-methyl-5'-thioadenosine:phosphate S-methyl-5-thio-alpha-D-ribosyl-transferase, EC 2.4.2.28
   Phosphate + 5-Methylthioadenosine <-> Adenine + methylthioribose-1-phosphate  (cytosol)
   Genes: DESFE_RS05790

8. 5-Methylthio-5-deoxy-D-ribose-1-phosphate ketol-isomerase, EC 5.3.1.23
   methylthioribose-1-phosphate <-> methylthioribulose-1-phosphate  (cytosol)
   Genes: mtnA

9. S-Methyl-5-thio-D-ribulose-1-phosphate hydro-lyase, EC 4.2.1.109
   methylthioribulose-1-phosphate -> H2O + 2,3-diketo5-methylthio-1-phosphopentane  (cytosol)

10. L-Cysteine hydrogen-sulfide-lyase (deaminating; pyruvate-forming), EC 4.1.99.1, 4.4.1.1, 4.4.1.28
   NH3 + Pyruvate + H+ + H2S -> H2O + L-Cysteine  (cytosol)

11. 2-keto-4-methylthiobutyrate transamination, EC 2.6.1.5, 2.6.1.57
   L-Glutamate + 4-methylthio 2-oxobutyrate -> 2-Oxoglutarate + L-Methionine  (cytosol)

Genes: DESFE_RS01905, DESFE_RS03150, mtnA, DESFE_RS05790, DESFE_RS00635, DESFE_RS03365, ahcY, speD

Subsystem: Cysteine and methionine metabolism